Methylglyoxal Metabolism in Methylocapsa palsarum NE2
Subsystem of EMBL GEMs Methylocapsa palsarum NE2, a genome-scale metabolic model of Methylocapsa palsarum NE2. It holds 4 reactions and 5 genes.
The model file names no subsystems; reactions are grouped by the subsystem or pathway that their identifiers have in BiGG, VMH, KEGG or MetaCyc, so a group may be only a fragment of its pathway.

1. Methylglyoxal synthase, EC 4.2.3.3
   Dihydroxyacetone phosphate -> Methylglyoxal + Phosphate  (cytosol)
   Genes: none (spontaneous)

2. Aldose reductase (methylglyoxal), EC 1.1.1.-
   H+ + Methylglyoxal + NADPH -> Acetol + NADP+  (cytosol)
   Genes: WP_091678877.1 or WP_091681580.1 or WP_091684524.1

3. Lactoylglutathione lyase, EC 4.4.1.5
   Reduced glutathione + Methylglyoxal -> (R)-S-Lactoylglutathione  (cytosol)
   Genes: WP_091678420.1

4. Hydroxyacylglutathione hydrolase, EC 3.1.2.6
   H2O + (R)-S-Lactoylglutathione -> Reduced glutathione + H+ + D-Lactate  (cytosol)
   Genes: WP_091685442.1

Genes: WP_091678877.1, WP_091681580.1, WP_091684524.1, WP_091685442.1, WP_091678420.1